One subsystem of EMBL GEMs Thiorhodococcus drewsii AZ1, a genome-scale metabolic model of Thiorhodococcus drewsii AZ1: 26 reactions and 20 genes.
The model file names no subsystems; reactions are grouped by the subsystem or pathway that their identifiers have in BiGG, VMH, KEGG or MetaCyc, so a group may be only a fragment of its pathway.

- H2O + Two disacharide linked murein units, pentapeptide crosslinked tetrapeptide (A2pm->D-ala) (middle of chain) → Two linked disacharide pentapeptide and tetrapeptide murein units (uncrosslinked, middle of chain) in the periplasm. Murein D,D-endopeptidase (murein5px4p) (periplasm), encoded by WP_007039589.1 or WP_007040390.1 or WP_007041834.1.
- H2O + Three disacharide linked murein units (tetrapeptide crosslinked tetrapeptide (A2pm->D-ala) & tetrapeptide corsslinked tetrapeptide (A2pm->D-ala)) (middle of chain) → Three disacharide linked murein units (tetrapeptide crosslinked tetrapeptide (A2pm->D-ala), one uncrosslinked tetrapaptide) (middle of chain) in the periplasm. Murein D,D-endopeptidase (murein4px4px4p) (periplasm), encoded by WP_007039589.1 or WP_007040390.1 or WP_007041834.1.
- Three disacharide linked murein units (tetrapeptide crosslinked tetrapeptide (A2pm->D-ala), one uncrosslinked tetrapaptide) (middle of chain) → N-Acetyl-D-glucosamine(anhydrous)N-Acetylmuramyl-tetrapeptide + Two disacharide linked murein units, tetrapeptide corsslinked tetrapeptide (A2pm->D-ala) (middle of chain) in the periplasm. Murein lytic transglycosylase (murein4px4p4p) (periplasm), encoded by WP_007039760.1 or WP_007040419.1 or WP_007041876.1 or WP_007042040.1 or WP_007042546.1.
- N-Acetyl-D-glucosamine(anhydrous)N-Acetylmuramyl-tetrapeptide [periplasm] + H+ [periplasm] → N-Acetyl-D-glucosamine(anhydrous)N-Acetylmuramyl-tetrapeptide [cytosol] + H+ [cytosol]. GlcNAc-anhMurNAc tetrapeptide transport in via proton symport (periplasm), encoded by WP_007041537.1.
- N-Acetyl-D-glucosamine(anhydrous)N-Acetylmuramyl-tetrapeptide + H2O → L-alanine-D-glutamate-meso-2,6-diaminoheptanedioate-D-alanine + N-Acetyl-D-glucosamine(anhydrous)N-Acetylmuramic acid in the cytosol. N-Acetyl-D-glucosamine(anhydrous)N-Acetylmuramyl-tetrapeptide amidase, encoded by WP_007042078.1.
- L-alanine-D-glutamate-meso-2,6-diaminoheptanedioate-D-alanine + ATP + UDP-N-acetylmuramate → ADP + H+ + Phosphate + UDP-N-acetylmuramoyl-L-alanyl-D-gamma-glutamyl-meso-2,6-diaminopimelate-D-alanine in the cytosol. UDP-N-acetylmuramate:L-alanyl-gamma-D-glutamyl-meso-diaminopimelate-D-alanine ligase, encoded by WP_007041463.1.
- H2O + UDP-N-acetylmuramoyl-L-alanyl-D-gamma-glutamyl-meso-2,6-diaminopimelate-D-alanine → D-Alanine + UDP-N-acetylmuramoyl-L-alanyl-D-gamma-glutamyl-meso-2,6-diaminopimelate in the cytosol. UDP-N-acetylmuramoyl-L-alanyl-D-gamma-glutamyl-meso-2,6-diaminopimelate-D-alanine L,D-carboxypeptidase, no gene assigned.
- N-Acetyl-D-glucosamine(anhydrous)N-Acetylmuramic acid + H2O → N-Acetyl-D-glucosamine + 1,6-anhydrous-N-Acetylmuramate in the cytosol. N-Acetyl-D-glucosamine(anhydrous)N-Acetylmuramyl beta -1,4-N-acetylglucosaminidase, encoded by WP_007040780.1.
- N-Acetyl-D-glucosamine + ATP → N-Acetyl-D-glucosamine 6-phosphate + ADP + H+ in the cytosol. N-acetylglucosamine kinase (EC 2.7.1.59), no gene assigned.
- 1,6-anhydrous-N-Acetylmuramate + ATP + H2O → N-acetylmuramate 6-phosphate + ADP + H+ in the cytosol. 1,6-anhydrous-N-Acetylmuramate kinase, no gene assigned.
- N-Acetyl-D-glucosamine(anhydrous)N-Acetylmuramyl-tetrapeptide + H2O → N-Acetyl-D-glucosamine + 1,6-anhydrous-N-Acetylmuramyl-tetrapeptide in the cytosol. N-Acetyl-D-glucosamine(anhydrous)N-Acetylmuramyl-tetrapeptide beta -1,4-N-acetylglucosaminidase, encoded by WP_007040780.1.
- 1,6-anhydrous-N-Acetylmuramyl-tetrapeptide + H2O → L-alanine-D-glutamate-meso-2,6-diaminoheptanedioate-D-alanine + 1,6-anhydrous-N-Acetylmuramate in the cytosol. Anhydrous-N-Acetylmuramyl-tetrapeptide amidase, encoded by WP_007042078.1.
- H2O + Two disacharide linked murein units, tetrapeptide corsslinked tetrapeptide (A2pm->D-ala) (middle of chain) → Two linked disacharide tetrapeptide murein units (uncrosslinked, middle of chain) in the periplasm. Murein D,D-endopeptidase (murein4px4p) (periplasm), encoded by WP_007039589.1 or WP_007040390.1 or WP_007041834.1.
- Two linked disacharide tetrapeptide murein units (uncrosslinked, middle of chain) → 2 N-Acetyl-D-glucosamine(anhydrous)N-Acetylmuramyl-tetrapeptide in the periplasm. Murein lytic transglycosylase (murein4p4p) (periplasm), encoded by WP_007039760.1 or WP_007040419.1 or WP_007041876.1 or WP_007042040.1 or WP_007042546.1.
- H2O + Two disacharide linked murein units, tripeptide crosslinked tripeptide (A2pm->A2pm) (middle of chain) → Two linked disacharide tripeptide murein units (uncrosslinked, middle of chain) in the periplasm. Murein L,D-endopeptidase (murein3px3p) (periplasm), encoded by WP_007038833.1 or WP_007038834.1 or WP_007039681.1 or WP_007040341.1 or WP_007040884.1 or WP_007041246.1 or WP_007041590.1.
- Two linked disacharide tripeptide murein units (uncrosslinked, middle of chain) → 2 N-Acetyl-D-glucosamine(anhydrous)N-Acetylmuramyl-tripeptide in the periplasm. Murein lytic transglycosylase (murein3p3p) (periplasm), encoded by WP_007039760.1 or WP_007040419.1 or WP_007041876.1 or WP_007042040.1 or WP_007042546.1.
- N-Acetyl-D-glucosamine(anhydrous)N-Acetylmuramyl-tripeptide + H2O → L-alanine-D-glutamate-meso-2,6-diaminoheptanedioate + N-Acetyl-D-glucosamine(anhydrous)N-Acetylmuramic acid in the periplasm. N-Acetyl-D-glucosamine(anhydrous)N-Acetylmuramyl-tripeptide amidase (periplasm), encoded by WP_007042273.1.
- ATP [cytosol] + H2O [cytosol] + L-alanine-D-glutamate-meso-2,6-diaminoheptanedioate [periplasm] → L-alanine-D-glutamate-meso-2,6-diaminoheptanedioate [cytosol] + ADP [cytosol] + H+ [cytosol] + Phosphate [cytosol]. Tripeptide (LalaDgluMdap) transport via ABC system (periplasm), no gene assigned.
- L-alanine-D-glutamate-meso-2,6-diaminoheptanedioate + ATP + UDP-N-acetylmuramate → ADP + H+ + Phosphate + UDP-N-acetylmuramoyl-L-alanyl-D-gamma-glutamyl-meso-2,6-diaminopimelate in the cytosol. UDP-N-acetylmuramate:L-alanyl-gamma-D-glutamyl-meso-diaminopimelate ligase, encoded by WP_007041463.1.
- N-Acetyl-D-glucosamine(anhydrous)N-Acetylmuramic acid [periplasm] + H+ [periplasm] → N-Acetyl-D-glucosamine(anhydrous)N-Acetylmuramic acid [cytosol] + H+ [cytosol]. GlcNAc-anhMurNAc transport in via proton symport (periplasm), encoded by WP_007041537.1.
- N-Acetyl-D-glucosamine(anhydrous)N-Acetylmuramyl-tripeptide [periplasm] + H+ [periplasm] → N-Acetyl-D-glucosamine(anhydrous)N-Acetylmuramyl-tripeptide [cytosol] + H+ [cytosol]. GlcNAc-anhMurNAc tripeptide transport in via proton symport (periplasm), encoded by WP_007041537.1.
- N-Acetyl-D-glucosamine(anhydrous)N-Acetylmuramyl-tripeptide + H2O → L-alanine-D-glutamate-meso-2,6-diaminoheptanedioate + N-Acetyl-D-glucosamine(anhydrous)N-Acetylmuramic acid in the cytosol. N-Acetyl-D-glucosamine(anhydrous)N-Acetylmuramyl-tripeptide amidase, encoded by WP_007042078.1.
- N-Acetyl-D-glucosamine(anhydrous)N-Acetylmuramyl-tripeptide + H2O → N-Acetyl-D-glucosamine + 1,6-anhydrous-N-Acetylmuramyl-tripeptide in the cytosol. N-Acetyl-D-glucosamine(anhydrous)N-Acetylmuramyl-tripeptide beta -1,4-N-acetylglucosaminidase, encoded by WP_007040780.1.
- 1,6-anhydrous-N-Acetylmuramyl-tripeptide + H2O → L-alanine-D-glutamate-meso-2,6-diaminoheptanedioate + 1,6-anhydrous-N-Acetylmuramate in the cytosol. Anhydrous-N-Acetylmuramyl-tripeptide amidase, encoded by WP_007042078.1.
- H2O + Two disacharide linked murein units, pentapeptide corsslinked tripeptide (A2pm->A2pm) (middle of chain) → Two linked disacharide pentapeptide and tripeptide murein units (uncrosslinked, middle of chain) in the periplasm. Murein L,D-endopeptidase (murein5px3p) (periplasm), encoded by WP_007038833.1 or WP_007038834.1 or WP_007039681.1 or WP_007040341.1 or WP_007040884.1 or WP_007041246.1 or WP_007041590.1.
- Two linked disacharide tetrapeptide and tripeptide murein units (uncrosslinked, middle of chain) → N-Acetyl-D-glucosamine(anhydrous)N-Acetylmuramyl-tripeptide + N-Acetyl-D-glucosamine(anhydrous)N-Acetylmuramyl-tetrapeptide in the periplasm. Murein lytic transglycosylase (murein4p3p) (periplasm), encoded by WP_007039760.1 or WP_007040419.1 or WP_007041876.1 or WP_007042040.1 or WP_007042546.1.

Subsystem: Murein Recycling